L-homocysteine biosynthesis in Flavobacterium commune

Class: Amino-acid biosynthesis. Proteins placed by automatic annotation (unreviewed entries).

Sub-pathway: L-homocysteine from S-adenosyl-L-homocysteine
Step 1 of 1: adenosylhomocysteinase (EC 3.13.2.1). Genes: ahcY (BIW12_08245, A0A1D9PAT1)
  S-adenosyl-L-homocysteine + H2O = L-homocysteine + adenosine [RHEA:21708]
